# Lipoic acid metabolism - Streptomyces violaceus
KEGG pathway sjn00785
Organism: Streptomyces violaceus (Prokaryotes > Bacteria > Actinomycetota > Streptomyces)
Derived from the reference map by orthology, which does not show that the pathway is active here.
Class: Metabolism > Metabolism of cofactors and vitamins

Pyruvate oxidation, pyruvate => acetyl-CoA (module M00307, complete in this genome)
1. Pyruvate + Thiamin diphosphate => 2-(alpha-Hydroxyethyl)thiamine diphosphate. Pyruvate + Thiamin diphosphate <=> 2-(alpha-Hydroxyethyl)thiamine diphosphate + CO2 (R00014, EC 1.2.4.1). Catalysed by pyruvate dehydrogenase E1 component: aceE (RI060_29760), aceE (RI060_30980).
2. 2-(alpha-Hydroxyethyl)thiamine diphosphate + Enzyme N6-(lipoyl)lysine <=> [Dihydrolipoyllysine-residue acetyltransferase] S-acetyldihydrolipoyllysine + Thiamin diphosphate (R03270, EC 1.2.4.1). Catalysed by pyruvate dehydrogenase E1 component: aceE.
3. [Dihydrolipoyllysine-residue acetyltransferase] S-acetyldihydrolipoyllysine => Acetyl-CoA + Enzyme N6-(dihydrolipoyl)lysine. Acetyl-CoA + Enzyme N6-(dihydrolipoyl)lysine <=> CoA + [Dihydrolipoyllysine-residue acetyltransferase] S-acetyldihydrolipoyllysine (R02569, EC 2.3.1.12). Catalysed by pyruvate dehydrogenase E2 component (dihydrolipoyllysine-residue acetyltransferase): sucB (RI060_30990), RI060_40050.
- Alternative to steps 1-3: Pyruvate => Acetyl-CoA. Pyruvate + CoA + NAD+ <=> Acetyl-CoA + CO2 + NADH + H+ (R00209, EC 1.2.1.104). Catalysed by pyruvate dehydrogenase E1 component: aceE; dihydrolipoyl dehydrogenase: lpdA (RI060_30995), lpdA (RI060_08925); pyruvate dehydrogenase E2 component (dihydrolipoyllysine-residue acetyltransferase): sucB, RI060_40050.
4. Enzyme N6-(dihydrolipoyl)lysine <=> Enzyme N6-(lipoyl)lysine. Enzyme N6-(dihydrolipoyl)lysine + NAD+ <=> Enzyme N6-(lipoyl)lysine + NADH + H+ (R07618, EC 1.8.1.4). Catalysed by dihydrolipoyl dehydrogenase: lpdA.

Lipoic acid biosynthesis, plants and bacteria, octanoyl-ACP => dihydrolipoyl-E2/H (module M00881, complete in this genome)
1. Octanoyl-[acp] => [Lipoyl-carrier protein E2]-N6-octanoyl-L-lysine. Octanoyl-[acp] + Lipoyl-carrier protein E2 <=> [Lipoyl-carrier protein E2]-N6-octanoyl-L-lysine + Acyl-carrier protein (R12427, EC 2.3.1.181). Catalysed by lipoyl(octanoyl) transferase: lipB (RI060_30930).
2. [Lipoyl-carrier protein E2]-N6-octanoyl-L-lysine => Enzyme N6-(dihydrolipoyl)lysine. [Lipoyl-carrier protein E2]-N6-octanoyl-L-lysine + [Fe-S] cluster scaffold protein carrying a [4Fe-4S]2+ cluster + 2 S-Adenosyl-L-methionine + 2 Reduced [2Fe-2S] ferredoxin + 8 H+ <=> Enzyme N6-(dihydrolipoyl)lysine + [Fe-S] cluster scaffold protein + 2 Hydrogen sulfide + 4 Fe2+ + 2 L-Methionine + 2 5'-Deoxyadenosine + 2 Oxidized [2Fe-2S] ferredoxin (R12423, EC 2.8.1.8). Catalysed by lipoyl synthase: lipA (RI060_30925).
3. From the substrate of step 1: Octanoyl-[acp] => [Glycine cleavage system H]-N6-octanoyl-L-lysine. Octanoyl-[acp] + Glycine cleavage system H <=> [Glycine cleavage system H]-N6-octanoyl-L-lysine + Acyl-carrier protein (R12428, EC 2.3.1.181). Catalysed by lipoyl(octanoyl) transferase: lipB.
4. [Glycine cleavage system H]-N6-octanoyl-L-lysine => Dihydrolipoylprotein. [Glycine cleavage system H]-N6-octanoyl-L-lysine + [Fe-S] cluster scaffold protein carrying a [4Fe-4S]2+ cluster + 2 S-Adenosyl-L-methionine + 2 Reduced [2Fe-2S] ferredoxin + 8 H+ <=> Dihydrolipoylprotein + [Fe-S] cluster scaffold protein + 2 Hydrogen sulfide + 4 Fe2+ + 2 L-Methionine + 2 5'-Deoxyadenosine + 2 Oxidized [2Fe-2S] ferredoxin (R12424, EC 2.8.1.8). Catalysed by lipoyl synthase: lipA.

Glycine cleavage system (module M00621, complete in this genome)
1. Glycine + Lipoylprotein <=> [Protein]-S8-aminomethyldihydrolipoyllysine + CO2 (R03425, EC 1.4.4.2). Catalysed by glycine cleavage system P protein (glycine dehydrogenase): gcvP (RI060_35675).
2. [Protein]-S8-aminomethyldihydrolipoyllysine + Tetrahydrofolate <=> Dihydrolipoylprotein + 5,10-Methylenetetrahydrofolate + Ammonia (R04125, EC 2.1.2.10). Catalysed by glycine cleavage system T protein (aminomethyltransferase): gcvT (RI060_12210).
3. Dihydrolipoylprotein <=> Lipoylprotein. Dihydrolipoylprotein + NAD+ <=> Lipoylprotein + NADH + H+ (R03815, EC 1.8.1.4). Catalysed by dihydrolipoyl dehydrogenase: lpdA.
4. From the substrate of step 2: Glycine + Tetrahydrofolate => Ammonia + 5,10-Methylenetetrahydrofolate. Glycine + Tetrahydrofolate + NAD+ <=> 5,10-Methylenetetrahydrofolate + Ammonia + CO2 + NADH + H+ (R01221, EC 1.4.1.27). Catalysed by glycine cleavage system P protein (glycine dehydrogenase): gcvP; dihydrolipoyl dehydrogenase: lpdA; glycine cleavage system T protein (aminomethyltransferase): gcvT; glycine cleavage system H protein: gcvH (RI060_12215).

Further reactions
- Links Enzyme N6-(dihydrolipoyl)lysine + 2-Methylpropanoyl-CoA and [Dihydrolipoyllysine-residue (2-methylpropanoyl)transferase] S-(2-methylpropanoyl)dihydrolipoyllysine. 2-Methylpropanoyl-CoA + Enzyme N6-(dihydrolipoyl)lysine <=> CoA + [Dihydrolipoyllysine-residue (2-methylpropanoyl)transferase] S-(2-methylpropanoyl)dihydrolipoyllysine (R02662, EC 2.3.1.168). Catalysed by 2-oxoisovalerate dehydrogenase E2 component (dihydrolipoyl transacylase): RI060_20590, RI060_20660.
- Links Enzyme N6-(dihydrolipoyl)lysine + (S)-2-Methylbutanoyl-CoA and [Dihydrolipoyllysine-residue (2-methylpropanoyl)transferase] S-(2-methylbutanoyl)dihydrolipoyllysine. (S)-2-Methylbutanoyl-CoA + Enzyme N6-(dihydrolipoyl)lysine <=> CoA + [Dihydrolipoyllysine-residue (2-methylpropanoyl)transferase] S-(2-methylbutanoyl)dihydrolipoyllysine (R03174, EC 2.3.1.168). Catalysed by 2-oxoisovalerate dehydrogenase E2 component (dihydrolipoyl transacylase): RI060_20590, RI060_20660.
- Links Enzyme N6-(dihydrolipoyl)lysine + 3-Methylbutanoyl-CoA and [Dihydrolipoyllysine-residue (2-methylpropanoyl)transferase] S-(3-methylbutanoyl)dihydrolipoyllysine. 3-Methylbutanoyl-CoA + Enzyme N6-(dihydrolipoyl)lysine <=> CoA + [Dihydrolipoyllysine-residue (2-methylpropanoyl)transferase] S-(3-methylbutanoyl)dihydrolipoyllysine (R04097, EC 2.3.1.168). Catalysed by 2-oxoisovalerate dehydrogenase E2 component (dihydrolipoyl transacylase): RI060_20590, RI060_20660.
- 2-Oxoglutarate + Thiamin diphosphate => 3-Carboxy-1-hydroxypropyl-ThPP. 2-Oxoglutarate + Thiamin diphosphate <=> 3-Carboxy-1-hydroxypropyl-ThPP + CO2 (R00621, EC 1.2.4.2). Catalysed by multifunctional 2-oxoglutarate metabolism enzyme: RI060_13320.
- 3-Carboxy-1-hydroxypropyl-ThPP + Enzyme N6-(lipoyl)lysine <=> [Dihydrolipoyllysine-residue succinyltransferase] S-succinyldihydrolipoyllysine + Thiamin diphosphate (R03316, EC 1.2.4.2). Catalysed by multifunctional 2-oxoglutarate metabolism enzyme: RI060_13320.
- Links Thiamin diphosphate + 3-Methyl-2-oxobutanoic acid and 2-Methyl-1-hydroxypropyl-ThPP. 3-Methyl-2-oxobutanoic acid + Thiamin diphosphate <=> 2-Methyl-1-hydroxypropyl-ThPP + CO2 (R07599, EC 1.2.4.4). Catalysed by 2-oxoisovalerate dehydrogenase E1 component subunit alpha: pdhA (RI060_20600), pdhA (RI060_20670), RI060_04725; 2-oxoisovalerate dehydrogenase E1 component subunit beta: RI060_20595, RI060_20665, RI060_04730.
- Links 2-Methyl-1-hydroxypropyl-ThPP + Enzyme N6-(lipoyl)lysine and Thiamin diphosphate + [Dihydrolipoyllysine-residue (2-methylpropanoyl)transferase] S-(2-methylpropanoyl)dihydrolipoyllysine. 2-Methyl-1-hydroxypropyl-ThPP + Enzyme N6-(lipoyl)lysine <=> [Dihydrolipoyllysine-residue (2-methylpropanoyl)transferase] S-(2-methylpropanoyl)dihydrolipoyllysine + Thiamin diphosphate (R07600, EC 1.2.4.4). Catalysed by 2-oxoisovalerate dehydrogenase E1 component subunit alpha: pdhA, RI060_04725; 2-oxoisovalerate dehydrogenase E1 component subunit beta: RI060_20595, RI060_20665, RI060_04730.
- Links Thiamin diphosphate + 4-Methyl-2-oxopentanoate and 3-Methyl-1-hydroxybutyl-ThPP. 4-Methyl-2-oxopentanoate + Thiamin diphosphate <=> 3-Methyl-1-hydroxybutyl-ThPP + CO2 (R07601, EC 1.2.4.4). Catalysed by 2-oxoisovalerate dehydrogenase E1 component subunit alpha: pdhA, RI060_04725; 2-oxoisovalerate dehydrogenase E1 component subunit beta: RI060_20595, RI060_20665, RI060_04730.
- Links 3-Methyl-1-hydroxybutyl-ThPP + Enzyme N6-(lipoyl)lysine and Thiamin diphosphate + [Dihydrolipoyllysine-residue (2-methylpropanoyl)transferase] S-(3-methylbutanoyl)dihydrolipoyllysine. 3-Methyl-1-hydroxybutyl-ThPP + Enzyme N6-(lipoyl)lysine <=> [Dihydrolipoyllysine-residue (2-methylpropanoyl)transferase] S-(3-methylbutanoyl)dihydrolipoyllysine + Thiamin diphosphate (R07602, EC 1.2.4.4). Catalysed by 2-oxoisovalerate dehydrogenase E1 component subunit alpha: pdhA, RI060_04725; 2-oxoisovalerate dehydrogenase E1 component subunit beta: RI060_20595, RI060_20665, RI060_04730.
- Links Thiamin diphosphate + (S)-3-Methyl-2-oxopentanoic acid and 2-Methyl-1-hydroxybutyl-ThPP. (S)-3-Methyl-2-oxopentanoic acid + Thiamin diphosphate <=> 2-Methyl-1-hydroxybutyl-ThPP + CO2 (R07603, EC 1.2.4.4). Catalysed by 2-oxoisovalerate dehydrogenase E1 component subunit alpha: pdhA, RI060_04725; 2-oxoisovalerate dehydrogenase E1 component subunit beta: RI060_20595, RI060_20665, RI060_04730.
- Links 2-Methyl-1-hydroxybutyl-ThPP + Enzyme N6-(lipoyl)lysine and Thiamin diphosphate + [Dihydrolipoyllysine-residue (2-methylpropanoyl)transferase] S-(2-methylbutanoyl)dihydrolipoyllysine. 2-Methyl-1-hydroxybutyl-ThPP + Enzyme N6-(lipoyl)lysine <=> [Dihydrolipoyllysine-residue (2-methylpropanoyl)transferase] S-(2-methylbutanoyl)dihydrolipoyllysine + Thiamin diphosphate (R07604, EC 1.2.4.4). Catalysed by 2-oxoisovalerate dehydrogenase E1 component subunit alpha: pdhA, RI060_04725; 2-oxoisovalerate dehydrogenase E1 component subunit beta: RI060_20595, RI060_20665, RI060_04730.
- [Dihydrolipoyllysine-residue succinyltransferase] S-succinyldihydrolipoyllysine => Succinyl-CoA + Enzyme N6-(dihydrolipoyl)lysine. Succinyl-CoA + Enzyme N6-(dihydrolipoyl)lysine <=> CoA + [Dihydrolipoyllysine-residue succinyltransferase] S-succinyldihydrolipoyllysine (R02570, EC 2.3.1.61). Catalysed by multifunctional 2-oxoglutarate metabolism enzyme: RI060_13320.

Modules complete in this genome
- Glycine cleavage system (M00621)
- Pyruvate oxidation, pyruvate => acetyl-CoA (M00307)
- Lipoic acid biosynthesis, plants and bacteria, octanoyl-ACP => dihydrolipoyl-E2/H (M00881)
